Siroheme biosynthesis in Anaerosphaera aminiphila DSM 21120

Class: Porphyrin-containing compound metabolism. Proteins placed by automatic annotation (unreviewed entries).

Other members. Genes: SAMN02745245_01594 (A0A1M5TYT9)
